Organism: Corynebacterium anserum. Proteins placed by automatic annotation (unreviewed entries).

Sub-pathway: (S)-malate from isocitrate
Step 2 of 2: malate synthase (EC 2.3.3.9). Genes: glcB (GP473_08495, A0A7G7YQB3)
  glyoxylate + acetyl-CoA + H2O = (S)-malate + CoA + H(+) [RHEA:18181]

Pathway: glyoxylate cycle (carbohydrate metabolism) in Corynebacterium anserum.
